Organism: Nonomuraea solani. Proteins placed by automatic annotation (unreviewed entries).

Sub-pathway: menaquinol from 1,4-dihydroxy-2-naphthoate
Step 1 of 2: 1,4-dihydroxy-2-naphthoate polyprenyltransferase (EC 2.5.1.74). Genes: menA (SAMN05444920_101235, A0A1H5TKY6)
  an all-trans-polyprenyl diphosphate + 1,4-dihydroxy-2-naphthoate + H(+) = a 2-demethylmenaquinol + CO2 + diphosphate [RHEA:26478]
Step 2 of 2: demethylmenaquinone methyltransferase (EC 2.1.1.163). Genes: menG (SAMN05444920_104154, A0A1H6CMK8)
  a 2-demethylmenaquinol + S-adenosyl-L-methionine = a menaquinol + S-adenosyl-L-homocysteine + H(+) [RHEA:42640]

Not placed at a step:
Member: o-succinylbenzoate synthase (EC 4.2.1.113). Genes: menC (SAMN05444920_13670, A0A1H6F2S0)
  (1R,6R)-6-hydroxy-2-succinyl-cyclohexa-2,4-diene-1-carboxylate = 2-succinylbenzoate + H2O [RHEA:10196]
Member: 2-succinyl-5-enolpyruvyl-6-hydroxy-3-cyclohexene-1-carboxylic-acid synthase (EC 2.2.1.9). Genes: menD (SAMN05444920_13671, A0A1H6EZW1)
  isochorismate + 2-oxoglutarate + H(+) = 5-enolpyruvoyl-6-hydroxy-2-succinyl-cyclohex-3-ene-1-carboxylate + CO2 [RHEA:25593]
Member: 1,4-dihydroxy-2-naphthoyl-CoA synthase (EC 4.1.3.36). Genes: menB (SAMN05444920_104718, A0A1H6D2F7)
  2-succinylbenzoyl-CoA + H(+) = 1,4-dihydroxy-2-naphthoyl-CoA + H2O [RHEA:26562]
Other members. Genes: SAMN05444920_110314 (A0A1H6EJK9)

Pathway: menaquinone biosynthesis (quinol/quinone metabolism) in Nonomuraea solani.
